Pyruvate metabolism in Picrophilus torridus (strain ATCC 700027 / DSM 9790 / JCM 10055 / NBRC 100828)
Subsystem of Path2Models BMID000000141080, a genome-scale metabolic model of Picrophilus torridus (strain ATCC 700027 / DSM 9790 / JCM 10055 / NBRC 100828). It holds 28 reactions and 34 genes.
The model assigns no subsystems; reactions are grouped by the KEGG pathway of their KEGG reaction, so a group may be only a fragment of its pathway. Arrows are two-way because the pipeline did not curate directions.

1. Acetyl-CoA:acetyl-CoA C-acetyltransferase (MNXR341_i), EC 2.3.1.16, 2.3.1.9
   CoA + acetoacetyl-CoA(4-) <=> 2 acetyl-CoA(4-)  (intracellular)
   Genes: PTO0383 or PTO1023 or PTO1188 or PTO1505
   KEGG R00238

2. acetyl-CoA:enzyme N6-(dihydrolipoyl)lysine S-acetyltransferase (MNXR15075_i), EC 2.3.1.12
   dihydrolipoylprotein + acetyl-CoA(4-) <=> CoA + [Dihydrolipoyllysine-residue acetyltransferase] S-acetyldihydrolipoyllysine  (intracellular)
   Genes: PTO0547 or PTO0546 or PTO0548 or PTO0549 or PTO0887
   KEGG R02569

3. R03270 (MNXR59470_i), EC 1.2.4.1
   H(+) + [Dihydrolipoyllysine-residue acetyltransferase] S-acetyldihydrolipoyllysine + Thiamine diphosphate <=> 2-Hydroxyethyl-ThPP + Enzyme N6-(lipoyl)lysine  (intracellular)
   Genes: PTO0548 or PTO0549 or PTO0546 or PTO0547 or PTO0887
   KEGG R03270

4. pyruvate:thiamin diphosphate acetaldehydetransferase (decarboxylating) (MNXR59103_i), EC 1.2.4.1, 2.2.1.6, 4.1.1.1
   H(+) + H(+) + pyruvate + Thiamine diphosphate <=> CO(2) + 2-Hydroxyethyl-ThPP  (intracellular)
   Genes: PTO0548 or PTO0549 or PTO1075 or PTO0546 or PTO0547 or PTO0887
   KEGG R00014

5. phosphate:oxaloacetate carboxy-lyase (adding phosphate;phosphoenolpyruvate-forming) (MNXR4381_i), EC 4.1.1.31
   H(+) + oxaloacetate + phosphate <=> CO(2) + H2O + phosphoenolpyruvate  (intracellular)
   Genes: PTO0964
   KEGG R00345

6. (S)-malate:NAD+ oxidoreductase (decarboxylating) (MNXR3470_i), EC 1.1.1.38, 1.1.1.39, 1.1.1.40, 4.1.1.3
   NAD(+) + (S)-malate <=> NADH(2-) + CO(2) + pyruvate  (intracellular)
   Genes: PTO0957
   KEGG R00214

7. pyruvate:ubiquinone oxidoreductase (MNXR35807_i), EC 1.2.5.1
   H2O + pyruvate + Ubiquinone <=> CO(2) + acetate + Ubiquinol  (intracellular)
   Genes: PTO1502
   KEGG R03145

8. Acetaldehyde:NAD+ oxidoreductase (MNXR657_i), EC 1.17.1.4, 1.2.1.18, 1.2.1.19, 1.2.1.21, 1.2.1.22, 1.2.1.24, 1.2.1.28, 1.2.1.3, 1.2.1.31, 1.2.1.32, 1.2.1.36, 1.2.1.39, 1.2.1.41, 1.2.1.46, 1.2.1.47, 1.2.1.48, 1.2.1.5, 1.2.1.69, 1.2.1.8, 1.5.1.12
   H2O + acetaldehyde + NAD(+) <=> 2 H(+) + NADH(2-) + acetate  (intracellular)
   Genes: PTO0225
   KEGG R00710

9. ATP:acetate adenylyltransferase (MNXR56306_i), EC 6.2.1.1
   H(+) + acetate + ATP <=> diphosphate(3-) + acetyl AMP  (intracellular)
   Genes: PTO0283 or PTO0501 or PTO0502 or PTO0631
   KEGG R00316

10. acetyl adenylate:CoA acetyltransferase (MNXR56276_i), EC 6.2.1.1
   H(+) + AMP + acetyl-CoA(4-) <=> CoA + acetyl AMP  (intracellular)
   Genes: PTO0283 or PTO0501 or PTO0502 or PTO0631
   KEGG R00236

11. Acetaldehyde:NADP+ oxidoreductase (MNXR658_i), EC 1.2.1.3, 1.2.1.4, 1.2.1.5
   H2O + NADP(+) + acetaldehyde <=> 2 H(+) + acetate + NADPH  (intracellular)
   Genes: PTO0225
   KEGG R00711

12. Acetyl phosphate phosphohydrolase (MNXR461_i), EC 3.6.1.7
   H2O + acetyl phosphate(2-) <=> H(+) + acetate + phosphate  (intracellular)
   Genes: PTO0237
   KEGG R00317

13. (S)-lactate:oxygen 2-oxidoreductase (decarboxylating) (MNXR3257_i), EC 1.13.12.4
   CO(2) + H2O + acetate <=> (S)-lactate + dioxygen  (intracellular)
   Genes: PTO1012
   KEGG R00319

14. Acetate:CoA ligase (ADP-forming) (MNXR9724_i), EC 6.2.1.13
   CoA + acetate + ATP <=> acetyl-CoA(4-) + ADP + phosphate  (intracellular)
   Genes: PTO0283 or PTO0501 or PTO0502 or PTO0631
   KEGG R00229

15. acetyl-CoA:3-methyl-2-oxobutanoate C-acetyltransferase (thioester-hydrolysing, carboxymethyl-forming) (MNXR3135_i), EC 2.3.3.13, 4.1.3.12
   H2O + acetyl-CoA(4-) + 3-methyl-2-oxobutanoate <=> H(+) + CoA + (2S)-2-isopropylmalate(2-)  (intracellular)
   Genes: PTO0913 or PTO1466
   KEGG R01213

16. Acetyl-CoA:formate C-acetyltransferase (MNXR4175_i), EC 1.97.1.4, 2.3.1.54
   CoA + pyruvate <=> acetyl-CoA(4-) + formate  (intracellular)
   Genes: PTO0546 or PTO0547 or PTO0548 or PTO0549 or PTO0887
   KEGG R00212

17. pyruvate:ferredoxin 2-oxidoreductase (CoA-acetylating) (MNXR56605_i), EC 1.2.7.-, 1.2.7.1
   H(+) + CO(2) + reduced ferredoxin + acetyl-CoA(4-) <=> CoA + oxidized ferredoxin + pyruvate  (intracellular)
   Genes: PTO0546 or PTO0547 or PTO0548 or PTO0549 or PTO0887
   KEGG R01196

18. ATP:pyruvate 2-O-phosphotransferase (MNXR4545_i), EC 2.7.1.40
   pyruvate + ATP <=> H(+) + ADP + phosphoenolpyruvate  (intracellular)
   Genes: PTO0336 or PTO1283 or PTO1519
   KEGG R00200

19. ATP:pyruvate,water phosphotransferase (MNXR4414_i), EC 2.7.9.2
   H2O + pyruvate + ATP <=> 2 H(+) + AMP + phosphoenolpyruvate + phosphate  (intracellular)
   Genes: PTO1519 or PTO0336
   KEGG R00199

20. NTP:pyruvate O2-phosphotransferase (MNXR15015_i), EC 2.7.1.40
   pyruvate + ribonucleoside triphosphate <=> ribonucleoside diphosphate + phosphoenolpyruvate  (intracellular)
   Genes: PTO0336 or PTO1519
   KEGG R02320

21. ATP:oxaloacetate carboxy-lyase (transphosphorylating;phosphoenolpyruvate-forming) (MNXR4383_i), EC 4.1.1.49
   CO(2) + ADP + phosphoenolpyruvate <=> ATP + oxaloacetate  (intracellular)
   Genes: PTO0964
   KEGG R00341

22. (S)-malate:NAD+ oxidoreductase (MNXR3464_i), EC 1.1.1.299, 1.1.1.37, 1.1.1.38
   H(+) + NADH(2-) + oxaloacetate <=> NAD(+) + (S)-malate  (intracellular)
   Genes: PTO0994
   KEGG R00342

23. (S)-malate hydro-lyase (fumarate-forming) (MNXR2338_i), EC 4.2.1.2
   H2O + fumarate(2-) <=> (S)-malate  (intracellular)
   Genes: PTO0427
   KEGG R01082

24. (S)-malate:NADP+ oxidoreductase (MNXR3468_i), EC 1.1.1.299, 1.1.1.82
   H(+) + oxaloacetate + NADPH <=> NADP(+) + (S)-malate  (intracellular)
   Genes: PTO0994
   KEGG R00343

25. enzyme N6-(dihydrolipoyl)lysine:NAD+ oxidoreductase (MNXR60456_i), EC 1.8.1.4
   H(+) + NADH(2-) + Enzyme N6-(lipoyl)lysine <=> dihydrolipoylprotein + NAD(+)  (intracellular)
   Genes: PTO0546 or PTO0887 or PTO0999 or PTO1000 or PTO1360 or PTO1361 or PTO0547 or PTO0548 or PTO0549
   KEGG R07618

26. GTP:oxaloacetate carboxy-lyase (adding GTP;phosphoenolpyruvate-forming) (MNXR55831_i), EC 4.1.1.32
   H(+) + oxaloacetate + GTP <=> CO(2) + GDP(2-) + phosphoenolpyruvate  (intracellular)
   Genes: PTO0964
   KEGG R00431

27. ITP:oxaloacetate carboxy-lyase (adding ITP; phosphoenolpyruvate-forming) (MNXR57656_i), EC 4.1.1.32, 4.1.1.49
   H(+) + CO(2) + phosphoenolpyruvate + IDP <=> ITP(3-) + oxaloacetate  (intracellular)
   Genes: PTO0964
   KEGG R00726

28. Succinate:ubiquinone oxidoreductase (MNXR35686_i), EC 1.3.5.1
   succinate(2-) + Ubiquinone <=> Ubiquinol + fumarate(2-)  (intracellular)
   Genes: PTO0995 or PTO0996 or PTO0997
   KEGG R02164